Pathway: Polyketide sugar unit biosynthesis - Amycolatopsis rhabdoformis
KEGG pathway arhd00523
Organism: Amycolatopsis rhabdoformis (Prokaryotes > Bacteria > Actinomycetota > Amycolatopsis)
Genes are placed on KEGG's reference pathway by orthology. The organism may not use every step.
Only part of this genome's gene assignments is listed here.
Class: Metabolism > Metabolism of terpenoids and polyketides

dTDP-L-Rha biosynthesis, Glc-1P => dTDP-L-Rha (module M00793, complete in this genome)
(1) D-Glucose 1-phosphate => dTDP-glucose. dTTP + D-Glucose 1-phosphate <=> Diphosphate + dTDP-glucose (R02328, EC 2.7.7.24). Catalysed by glucose-1-phosphate thymidylyltransferase: rfbA (VSH64_40500).
(2) dTDP-glucose => dTDP-4-oxo-6-deoxy-D-glucose. dTDP-glucose <=> dTDP-4-oxo-6-deoxy-D-glucose + H2O (R06513, EC 4.2.1.46). Catalysed by dTDP-glucose 4,6-dehydratase: rfbB (VSH64_42605).
(3) dTDP-4-oxo-6-deoxy-D-glucose <=> dTDP-4-dehydro-beta-L-rhamnose (R06514, EC 5.1.3.13). Catalysed by dTDP-4-dehydrorhamnose 3,5-epimerase: rfbC (VSH64_40440).
(4) dTDP-4-dehydro-beta-L-rhamnose => dTDP-L-rhamnose. dTDP-L-rhamnose + NADP+ <=> dTDP-4-dehydro-beta-L-rhamnose + NADPH + H+ (R02777, EC 1.1.1.133). Catalysed by dTDP-4-dehydrorhamnose reductase: rfbD (VSH64_42610).

Further reactions
  dTDP-3-methyl-4-oxo-2,6-dideoxy-D-glucose <=> dTDP-3-methyl-4-oxo-2,6-dideoxy-L-allose (R08934, EC 5.1.3.-). Catalysed by 5-epimerase: rfbC (VSH64_29135).
  dTDP-4-oxo-2,6-dideoxy-D-allose <=> dTDP-4-oxo-2,6-dideoxy-L-mannose (R06433, EC 5.1.3.-). Catalysed by 5-epimerase: rfbC.
  dTDP-3-N,N-dimethylamino-2,3,6-trideoxy-4-keto-D-glucose <=> dTDP-3-N,N-dimethylamino-4-oxo-2,3,6-trideoxy-L-allose (R11046, EC 5.1.3.-). Catalysed by 5-epimerase: rfbC.

Modules complete in this genome
  dTDP-L-Rha biosynthesis, Glc-1P => dTDP-L-Rha (M00793)
